Organism: Oryza officinalis

Inferred computationally, by protein orthology, from the curated rice pathway; names of forms and residue numbers follow that pathway's proteins.

Steps, following the curated links (steps without a link are placed after those that make their inputs):

Step 1: dihydroxyacetone phosphate <=> D-glyceraldehyde 3-phosphate [plastid]
Equation: DHAP → GA3P
Compartment: plastid stroma
Enzyme or catalyst: Homologues of triosephosphate isomerase (LOC_OS09G36450.1), triose-phosphate isomerase activity (EC 5.3.1.1)
Where:
  DHAP = glycerone phosphate(2-)
  GA3P = D-glyceraldehyde 3-phosphate(2-)
  Homologues of triosephosphate isomerase (LOC_OS09G36450.1) = any of OfLcomp17246_c0_seq1, OfLcomp17246_c0_seq2, OfLcomp99603_c0_seq1, OfLcomp58088_c0_seq1, OfLcomp201_c0_seq1, OfLcomp255_c0_seq1
Followed by: step 2

Step 2: D-glyceraldehyde 3-phosphate + NADP+ + orthophosphate <=> 1,3-bisphospho-D-glycerate + NADPH + H+ [plastid]
Equation: GA3P + NADP+ + Pi → 1,3-Bisphospho-D-glycerate + NADPH + H+
Compartment: plastid stroma
Enzyme or catalyst: GAPDH complex, glyceraldehyde-3-phosphate dehydrogenase (NADP+) (phosphorylating) activity (EC 1.2.1.13)
Where:
  1,3-Bisphospho-D-glycerate = 3-phosphonato-D-glyceroyl phosphate(4-)
  GAPDH complex = complex of 2 Homologues of GAPA (LOC_OS04G38600.1), 2 Homologues of GAPB (LOC_Os03g03720)
  Homologues of GAPA (LOC_OS04G38600.1) = any of OfLcomp175_c0_seq1, OfLcomp175_c0_seq3
  Homologues of GAPB (LOC_Os03g03720) = any of OfLcomp324_c0_seq2, OfLcomp86672_c0_seq1

Step 3: alpha-D-glucose + ATP => alpha-D-glucose 6-phosphate + ADP [plastid]
Equation: Glc + ATP → Glc6P + ADP
Compartment: plastid stroma
Enzyme or catalyst: OfLcomp31086_c0_seq1, hexokinase activity (EC 2.7.1.1)
Where:
  Glc = alpha-D-glucose
  Glc6P = alpha-D-glucose 6-phosphate(2-)

Members (11): OfLcomp17246_c0_seq1, OfLcomp17246_c0_seq2, OfLcomp175_c0_seq1, OfLcomp175_c0_seq3, OfLcomp201_c0_seq1, OfLcomp255_c0_seq1, OfLcomp31086_c0_seq1, OfLcomp324_c0_seq2, OfLcomp58088_c0_seq1, OfLcomp86672_c0_seq1, OfLcomp99603_c0_seq1

Pathway: Plastid glycolysis
Plant Reactome R-OOF-1119424; GO: glycolytic process (GO:0006096)

Parent pathway: Carbohydrate metabolism